Cell cycle organisation > cytokinesis > phragmoplast disassembly
Physcomitrium patens, MapMan bin assignment (PLAZA 5.0)

Identifier: 13.4.4
Parent bin: Cell cycle organisation > cytokinesis
Child terms with annotated genes: Cell cycle organisation > cytokinesis > phragmoplast disassembly > NACK-PQR signalling pathway (10); Cell cycle organisation > cytokinesis > phragmoplast disassembly > Katanin ATP-dependent microtubule severing complex (3)

Cell cycle organisation > cytokinesis > phragmoplast disassembly > NACK-PQR signalling pathway (10):
LOC112274183, LOC112277391, LOC112278081, LOC112284802, LOC112287228, LOC112288821, LOC112289634, LOC112293702, Pp3c18_40, Pp3c18_50

Cell cycle organisation > cytokinesis > phragmoplast disassembly > Katanin ATP-dependent microtubule severing complex (3):
- LOC112273266 (katanin p80 WD40 repeat-containing subunit B1 homolog KTN80.4)
- LOC112287068 (katanin p60 ATPase-containing subunit A1)
- LOC112276949 (katanin p80 WD40 repeat-containing subunit B1 homolog KTN80.4)
